Pathway: Pantothenate and CoA biosynthesis - Streptomyces sirii
KEGG pathway ssir00770
Organism: Streptomyces sirii (Prokaryotes > Bacteria > Actinomycetota > Streptomyces)
The steps and any description are KEGG's general ones. This genome's genes are matched to them by orthology.
Only part of this genome's gene assignments is listed here.
Class: Metabolism > Metabolism of cofactors and vitamins

## Pantothenate biosynthesis, valine/L-aspartate => pantothenate (module M00119, complete in this genome)
(1) L-Valine <=> 3-Methyl-2-oxobutanoic acid. Reaction R01214.
(2) 3-Methyl-2-oxobutanoic acid => 2-Dehydropantoate. 5,10-Methylenetetrahydrofolate + 3-Methyl-2-oxobutanoic acid + H2O <=> Tetrahydrofolate + 2-Dehydropantoate (R01226, EC 2.1.2.11). Catalysed by 3-methyl-2-oxobutanoate hydroxymethyltransferase: panB (WAB15_12650).
(3) 2-Dehydropantoate <=> (R)-Pantoate. Reaction R02472.
(4) New starting compound: L-Aspartate => beta-Alanine. L-Aspartate <=> beta-Alanine + CO2 (R00489, EC 4.1.1.11). Catalysed by aspartate 1-decarboxylase: panD (WAB15_03030).
(5) (R)-Pantoate + beta-Alanine => Pantothenate. ATP + (R)-Pantoate + beta-Alanine <=> AMP + Diphosphate + Pantothenate (R02473, EC 6.3.2.1). Catalysed by pantoate--beta-alanine ligase: panC (WAB15_23570).

## Coenzyme A biosynthesis, pantothenate => CoA (module M00120, complete in this genome)
(1) Pantothenate => D-4'-Phosphopantothenate. ATP + Pantothenate <=> ADP + D-4'-Phosphopantothenate (R03018, EC 2.7.1.33). Catalysed by type I pantothenate kinase: coaA (WAB15_18430).
(2) D-4'-Phosphopantothenate => (R)-4'-Phosphopantothenoyl-L-cysteine. Reaction R04230 or R04231.
(3) (R)-4'-Phosphopantothenoyl-L-cysteine => Pantetheine 4'-phosphate. Reaction R03269.
(4) Pantetheine 4'-phosphate <=> Dephospho-CoA. ATP + Pantetheine 4'-phosphate <=> Diphosphate + Dephospho-CoA (R03035, EC 2.7.7.3). Catalysed by pantetheine-phosphate adenylyltransferase: coaD (WAB15_29025).
(5) Dephospho-CoA => CoA. ATP + Dephospho-CoA <=> ADP + CoA (R00130, EC 2.7.1.24). Catalysed by dephospho-CoA kinase: coaE (WAB15_11200).

## Further reactions
  3-Aminopropanal => beta-Alanine. 3-Aminopropanal + NAD+ + H2O <=> beta-Alanine + NADH + H+ (R00904, EC 1.2.1.3). Catalysed by aldehyde dehydrogenase (NAD+): WAB15_13045, WAB15_23375, WAB15_25950.
  Pyruvate => (S)-2-Acetolactate. (S)-2-Acetolactate + CO2 <=> 2 Pyruvate (R00226, EC 2.2.1.6). Catalysed by acetolactate synthase I/II/III large subunit: WAB15_20350; acetolactate synthase I/III small subunit: ilvN (WAB15_28705).
  (S)-2-Acetolactate => (R)-2,3-Dihydroxy-3-methylbutanoate. (R)-2,3-Dihydroxy-3-methylbutanoate + NADP+ <=> (S)-2-Acetolactate + NADPH + H+ (R04439, EC 1.1.1.86). Catalysed by ketol-acid reductoisomerase: ilvC (WAB15_28710).
  (R)-2,3-Dihydroxy-3-methylbutanoate => 3-Methyl-2-oxobutanoic acid. (R)-2,3-Dihydroxy-3-methylbutanoate <=> 3-Methyl-2-oxobutanoic acid + H2O (R04441, EC 4.2.1.9). Catalysed by dihydroxy-acid dehydratase: ilvD (WAB15_23735).
  5,6-Dihydrouracil => 3-Ureidopropionate. 5,6-Dihydrouracil + H2O <=> 3-Ureidopropionate (R02269, EC 3.5.2.2). Catalysed by dihydropyrimidinase: hydA (WAB15_32655).
  Pantetheine => Pantetheine 4'-phosphate. ATP + Pantetheine <=> ADP + Pantetheine 4'-phosphate (R02971, EC 2.7.1.33). Catalysed by type I pantothenate kinase: coaA.
  N-((R)-Pantothenoyl)-L-cysteine => (R)-4'-Phosphopantothenoyl-L-cysteine. ATP + N-((R)-Pantothenoyl)-L-cysteine <=> ADP + (R)-4'-Phosphopantothenoyl-L-cysteine (R04391, EC 2.7.1.33). Catalysed by type I pantothenate kinase: coaA.

## Modules complete in this genome
  Valine/isoleucine biosynthesis, pyruvate => valine / 2-oxobutanoate => isoleucine (M00019)
  Pantothenate biosynthesis, valine/L-aspartate => pantothenate (M00119)
  Coenzyme A biosynthesis, pantothenate => CoA (M00120)
